Conversion of Succinate to Propanoate (SMP0331181)

Organism: Bacteroides stercoris ATCC 43183
Category: Metabolite Pathway / Metabolic
Propagated by homology from SMP0002070

Summary
The enzymes involved in the decarboxylation of succinate to propionate are encoded in the Escherichia coli operon. A CoA transferase reaction is catalyzed by YgfH with succinyl CoA and propionyl CoA donating and succinate and propionate accepting. Sbm, sleeping beauty mutase or methylmalonyl-CoA mutase, is an apoenzyme that is activated by binding of adenosylcobalamin. Sbm catalyzes the methylmalonyl CoA mutase reaction. The metabolic function if this pathway is still unknown.

Reactions among these elements
1. Succinyl-CoA <=> R-Methylmalonyl-CoA; catalysed by methylmalonyl-CoA mutase

Compounds and other labels in the diagram
Adenosylcobalamin; Carbon dioxide; Hydrogen Ion; Propionic acid; Propionyl-CoA; R-Methylmalonyl-CoA; Succinic acid; Succinyl-CoA